Mitophagy - animal - Orcinus orca (killer whale)
KEGG pathway oor04137
Organism: Orcinus orca (killer whale) (Eukaryotes > Animals > Mammals > Artiodactyla)
The steps and any description are KEGG's general ones. This genome's genes are matched to them by orthology.
Class: Cellular Processes > Transport and catabolism

[Interactions and regulation (reference wiring, genes placed by orthology)]
- AMFR activates the complex of UBA52 group (UBA52, RPS27A, UBB, UBC, 101271253 [RP-S27Ae], 101283555 [RP-S27Ae], 101288223 [RP-S27Ae], 105748220 [RP-S27Ae]) + MFN1 group (MFN1, MFN2, RHOT1, RHOT2, FKBP8, TOMM70, 101272806 [MFN1]) by ubiquitination.
- SMURF2/SMURF1/101285547 [SMURF] activates the complex of UBA52 group + MFN1 group by ubiquitination.
- TRAF2 activates the complex of UBA52 group + MFN1 group by ubiquitination.
- MARCHF5 activates the complex of UBA52 group + MFN1 group by ubiquitination.
- AMBRA1 activates PINK1 and HUWE1.
- PINK1 activates BCL2L1 by phosphorylation.
- BCL2L1 inhibits PGAM5.
- PGAM5 inhibits FUNDC1 by dephosphorylation.
- FUNDC1 binds GABARAPL1 group (GABARAPL1, GABARAP, GABARAPL2, MAP1LC3B, MAP1LC3C, MAP1LC3A, 101280755 [GABARAP]).
- HUWE1 activates the complex of UBA52 group + MFN1 group by ubiquitination.
- The complex of PINK1 + TOMM40/TOMM40L + TOMM70 + TOMM20L/TOMM20 + TOMM7 activates SIAH1, ARIH1 and BECN2/BECN1.
- ARIH1 activates the complex of UBA52 group + MFN1 group by ubiquitination.
- SIAH1 activates the complex of UBA52 group + MFN1 group by ubiquitination.
- MUL1 activates the complex of UBA52 group + MFN1 group by ubiquitination.
- TBK1 activates SQSTM1, CALCOCO2 and OPTN/101275093 [OPTN] by phosphorylation.
- CALCOCO2 binds GABARAPL1 group.
- SQSTM1 binds GABARAPL1 group.
- OPTN/101275093 [OPTN] binds GABARAPL1 group.
- USP15 inhibits MFN1 group.
- MFN1 group binds TAX1BP1, SQSTM1, CALCOCO2, OPTN/101275093 [OPTN] and NBR1.
- TAX1BP1 binds GABARAPL1 group.
- NBR1 binds GABARAPL1 group.
- USP30 inhibits MFN1 group.
- MFN2 binds OPA1.
- CSNK2A1/CSNK2A2/CSNK2B inhibits FUNDC1 by phosphorylation.
- SRC inhibits FUNDC1 by phosphorylation.
- ULK1 activates FUNDC1, BNIP3 and BNIP3L by phosphorylation.
- BNIP3L binds GABARAPL1 group.
- BNIP3 binds GABARAPL1 group.
- EIF2AK3 phosphorylates EIF2S1.
- EIF2S1 activates ATF4.
- HRAS group (HRAS, KRAS, NRAS, MRAS, RRAS, RRAS2, 101271947 [HRAS]) indirectly activates HIF1A.
- HIF1A induces expression of BNIP3 and BNIP3L.
- MAPK10/MAPK8/MAPK9 activates JUN by phosphorylation.
- E2F1 induces expression of BNIP3.
- RELA represses expression of BNIP3.
- BCL2L13 binds GABARAPL1 group.
- FKBP8 binds GABARAPL1 group.
- MUL1 binds GABARAPL1 group.
- SAMM50 binds GABARAPL1 group.
- PHB2 binds GABARAPL1 group.
- NLRX1 binds GABARAPL1 group.
- MTX1/MTX2/MTX3 binds GABARAPL1 group.
- FOXO3 activates CITED2.
- CITED2 represses expression of BNIP3L.
- SP1 induces expression of BNIP3L.
- TP53 induces expression of BNIP3L.
- RABGEF1 activates RAB5A group (RAB5A, RAB5B, RAB5C, 101275059 [RAB5A]).
- The complex of MON1A/MON1B + CCZ1 activates RAB7A/RAB7B.
- FIS1 activates TBC1D15/TBC1D17.
- TBC1D15/TBC1D17 activates RAB7A/RAB7B.

[Genes]
- 101271947: GTPase HRas-like isoform X4 [K02833]
- HRAS (101286301): GTPase HRas isoform X2 [K02833]
- UBA52 (101276034): ubiquitin-60S ribosomal protein L40 [K02927]
- 101271253: ubiquitin-40S ribosomal protein S27a-like [K02977]
- RPS27A (101272829): ubiquitin-40S ribosomal protein S27a [K02977]
- 101283555: ubiquitin-40S ribosomal protein S27a-like [K02977]
- 101288223: ubiquitin-40S ribosomal protein S27a-like [K02977]
- 105748220: ubiquitin-40S ribosomal protein S27a-like [K02977]
- CSNK2A1 (101284251): LOW QUALITY PROTEIN: casein kinase II subunit alpha [K03097; EC 2.7.11.1]
- CSNK2A2 (101284883): casein kinase II subunit alpha' isoform X1 [K03097; EC 2.7.11.1]
- CSNK2B (101288046): casein kinase II subunit beta isoform X3 [K03115]
- TRAF2 (101281303): TNF receptor-associated factor 2 [K03173; EC 2.3.2.27]
- EIF2S1 (101281288): eukaryotic translation initiation factor 2 subunit 1 [K03237]
- ATF4 (101283438): cyclic AMP-dependent transcription factor ATF-4 [K04374]
- MAPK10 (101277656): mitogen-activated protein kinase 10 isoform X4 [K04440; EC 2.7.11.24]
- MAPK8 (101281228): mitogen-activated protein kinase 8 isoform X2 [K04440; EC 2.7.11.24]
- MAPK9 (101287701): mitogen-activated protein kinase 9 isoform X5 [K04440; EC 2.7.11.24]
- JUN (101288913): transcription factor Jun [K04448]
- TP53 (101285670): cellular tumor antigen p53 isoform X2 [K04451]
- SIAH1 (101289867): E3 ubiquitin-protein ligase SIAH1 isoform X1 [K04506; EC 2.3.2.27]
- BCL2L1 (101288063): bcl-2-like protein 1 isoform X1 [K04570]
- 101285547: E3 ubiquitin-protein ligase SMURF2-like [K04678; EC 2.3.2.26]
- SMURF2 (101286385): E3 ubiquitin-protein ligase SMURF2 isoform X1 [K04678; EC 2.3.2.26]
- SMURF1 (101289888): E3 ubiquitin-protein ligase SMURF1 isoform X5 [K04678; EC 2.3.2.26]
- SP1 (101284508): transcription factor Sp1 isoform X1 [K04684]
- RELA (101270342): transcription factor p65 isoform X1 [K04735]
- TBK1 (101290315): serine/threonine-protein kinase TBK1 [K05410; EC 2.7.11.10]
- PINK1 (101287390): serine/threonine-protein kinase PINK1, mitochondrial isoform X1 [K05688; EC 2.7.11.1]
- SRC (101275089): proto-oncogene tyrosine-protein kinase Src isoform X3 [K05704; EC 2.7.10.2]
- MFN2 (101289484): mitofusin-2 isoform X1 [K06030; EC 3.6.5.-]
- SAMM50 (101278188): outer membrane protein insertion porin family [K07277]
- KRAS (101281897): GTPase KRas isoform X2 [K07827]
- NRAS (101276138): GTPase NRas [K07828]
- RRAS (101273601): ras-related protein R-Ras [K07829]
- RRAS2 (101271542): ras-related protein R-Ras2 isoform X2 [K07830]
- MRAS (101281431): Ras-related protein M-Ras [K07831]
- RHOT1 (101286013): mitochondrial Rho GTPase 1 [K07870; EC 3.6.5.-]
- RHOT2 (101290379): mitochondrial Rho GTPase 2 [K07871; EC 3.6.5.-]
- RAB5A (101273864): ras-related protein Rab-5A isoform X1 [K07887]
- 101275059: ras-related protein Rab-5A-like [K07887]
- RAB5B (101289329): ras-related protein Rab-5B isoform X1 [K07888]
- RAB5C (101279258): ras-related protein Rab-5C [K07889]
- RAB7A (101282879): ras-related protein Rab-7a [K07897; EC 3.6.5.2]
- RAB7B (101274961): ras-related protein Rab-7b isoform X2 [K07898]
- HIF1A (101271390): hypoxia-inducible factor 1-alpha isoform X1 [K08268]
- BECN2 (101278206): beclin-2 [K08334]
- BECN1 (101287436): beclin-1 isoform X3 [K08334]
- GABARAPL1 (101269256): gamma-aminobutyric acid receptor-associated protein-like 1 [K08341]
- GABARAP (101274009): gamma-aminobutyric acid receptor-associated protein [K08341]
- 101280755: gamma-aminobutyric acid receptor-associated protein-like [K08341]
- GABARAPL2 (101288065): gamma-aminobutyric acid receptor-associated protein-like 2 [K08341]
- UBB (101274812): polyubiquitin-B isoform X1 [K08770]
- UBC (101286296): ubiquitin B/C [K08770]
- EIF2AK3 (101282451): eukaryotic translation initiation factor 2-alpha kinase 3 [K08860; EC 2.7.11.1]
- TFE3 (101285380): transcription factor E3 isoform X2 [K09105]
- FOXO3 (101288204): LOW QUALITY PROTEIN: forkhead box protein O3 [K09408]
- MITF (101278062): microphthalmia-associated transcription factor isoform X1 [K09455]
- FKBP8 (101276537): peptidyl-prolyl cis-trans isomerase FKBP8 isoform X4 [K09574; EC 5.2.1.8]
- MAP1LC3B (101276622): microtubule-associated proteins 1A/1B light chain 3B [K10435]
- MAP1LC3C (101277730): microtubule-associated proteins 1A/1B light chain 3C [K10435]
- MAP1LC3A (101279469): microtubule-associated proteins 1A/1B light chain 3A [K10435]
- HUWE1 (101287454): E3 ubiquitin-protein ligase HUWE1 isoform X1 [K10592; EC 2.3.2.26]
- AMFR (101285163): E3 ubiquitin-protein ligase AMFR [K10636; EC 2.3.2.36]
- MARCHF5 (101275548): E3 ubiquitin-protein ligase MARCHF5 [K10660; EC 2.3.2.27]
- TOMM40 (101270786): mitochondrial import receptor subunit TOM40 homolog [K11518]
- TOMM40L (101276658): mitochondrial import receptor subunit TOM40B isoform X1 [K11518]
- USP8 (101284779): ubiquitin carboxyl-terminal hydrolase 8 isoform X2 [K11839; EC 3.4.19.12]
- 125961047: ubiquitin carboxyl-terminal hydrolase 8-like [K11839; EC 3.4.19.12]
- USP30 (101271960): ubiquitin carboxyl-terminal hydrolase 30 isoform X1 [K11851; EC 3.4.19.12]
- ARIH1 (101277934): E3 ubiquitin-protein ligase ARIH1 isoform X1 [K11968; EC 2.3.2.31]
- NLRX1 (101270537): NLR family member X1 isoform X3 [K12653]
- VCP (101289076): transitional endoplasmic reticulum ATPase isoform X1 [K13525]
- SQSTM1 (101286416): sequestosome-1 [K14381]
- BNIP3 (101279528): BCL2/adenovirus E1B 19 kDa protein-interacting protein 3 [K15464]
- BNIP3L (101279559): BCL2\/adenovirus E1B 19 kDa protein-interacting protein 3-like isoform X1 [K15465]
- BCL2L13 (101277495): Bcl-2-like protein 13 [K15485]
- TFEB (101276925): transcription factor EB [K15590]
- PGAM5 (101279999): serine/threonine-protein phosphatase PGAM5, mitochondrial isoform X1 [K15637; EC 3.1.3.16]
- MUL1 (101286885): mitochondrial ubiquitin ligase activator of NFKB 1 [K15688; EC 2.3.2.27]
- OPA1 (101285728): dynamin-like 120 kDa protein, mitochondrial isoform X1 [K17079; EC 3.6.5.5]
- PHB2 (101289836): prohibitin 2 [K17081]
- E2F1 (101275686): transcription factor E2F1 isoform X1 [K17454]
- TOMM70 (101283339): mitochondrial import receptor subunit TOM70 [K17768]
- TOMM20L (101284274): mitochondrial import receptor subunit TOM20 [K17770]
- TOMM20 (101290460): mitochondrial import receptor subunit TOM20 [K17770]
- TOMM7 (117203930): mitochondrial import receptor subunit TOM7 homolog isoform X1 [K17771]
- MTX1 (101271576): metaxin [K17776]
- MTX2 (101281147): metaxin [K17776]
- MTX3 (101284401): metaxin [K17776]
- ATG9B (101273808): LOW QUALITY PROTEIN: autophagy-related protein 9B [K17907]
- ATG9A (105748016): LOW QUALITY PROTEIN: autophagy-related protein 9A [K17907]
- FIS1 (101271915): mitochondrial fission 1 protein [K17969]
- AMBRA1 (101287189): activating molecule in BECN1-regulated autophagy protein 1 isoform X2 [K17985]
- FUNDC1 (101271223): FUN14 domain-containing protein 1 [K17986]
- NBR1 (101270093): next to BRCA1 gene 1 protein isoform X3 [K17987]
- TBC1D17 (101289548): TBC1 domain family member 17 isoform X2 [K19945]
- 101275093: optineurin [K19946]
- OPTN (101275366): optineurin isoform X1 [K19946]
- RABGEF1 (101273612): rab5 GDP\/GTP exchange factor isoform X1 [K20131]
- TBC1D15 (101270830): TBC1 domain family member 15 isoform X1 [K20168]
- MON1A (101274504): vacuolar fusion protein MON1 homolog A isoform X2 [K20195]
- MON1B (101279249): vacuolar fusion protein MON1 homolog B [K20195]
- USP15 (101287993): ubiquitin carboxyl-terminal hydrolase 15 isoform X1 [K21343; EC 3.4.19.12]
- TAX1BP1 (101288291): tax1-binding protein 1 isoform X1 [K21347]
- CALCOCO2 (101286656): calcium-binding and coiled-coil domain-containing protein 2 isoform X1 [K21348]
- 101272806: mitofusin 1 [K21356; EC 3.6.5.-]
- MFN1 (101277583): mitofusin-1 [K21356; EC 3.6.5.-]
- ULK1 (101281996): serine/threonine-protein kinase ULK1 isoform X1 [K21357; EC 2.7.11.1]
- CITED2 (101272481): Cbp/p300-interacting transactivator 2 [K21361]
- CCZ1 (101271255): vacuolar fusion protein CCZ1 homolog isoform X1 [K27045]
